Pathway: Selenocompound metabolism - Peribacillus sp. R9-11
KEGG pathway peri00450
Organism: Peribacillus sp. R9-11 (Prokaryotes > Bacteria > Bacilli > Peribacillus)
Genes are placed on KEGG's reference pathway by orthology. The organism may not use every step.
Class: Metabolism > Metabolism of other amino acids

[Reactions]
- L-Selenocysteine => L-Alanine + Hydrogen selenide. L-Selenocysteine + Reduced acceptor <=> Hydrogen selenide + L-Alanine + Acceptor (R03599, EC 4.4.1.16). Catalysed by cysteine desulfurase / selenocysteine lyase: RE409_25430.
- L-Seryl-tRNA(Sec) + Selenophosphoric acid => L-Selenocysteinyl-tRNA(Sec). L-Seryl-tRNA(Sec) + Selenophosphoric acid <=> L-Selenocysteinyl-tRNA(Sec) + Orthophosphate (R08219, EC 2.9.1.1). Catalysed by L-seryl-tRNA(Ser) seleniumtransferase: RE409_12655.
- Selenate => Adenylyl selenate. ATP + Selenate <=> Diphosphate + Adenylyl selenate (R04929, EC 2.7.7.4). Catalysed by sulfate adenylyltransferase: sat (RE409_15535).
- L-Selenocysteine => L-Selenocystathionine. O-Phosphorylhomoserine + L-Selenocysteine <=> L-Selenocystathionine + Orthophosphate (R04944, EC 2.5.1.48). Catalysed by cystathionine gamma-synthase: RE409_06110.
- L-Selenocystathionine => Selenohomocysteine. L-Selenocystathionine + H2O <=> Selenohomocysteine + Ammonia + Pyruvate (R04941, EC 4.4.1.13). Catalysed by cysteine-S-conjugate beta-lyase: metC (RE409_06105); cysteine-S-conjugate beta-lyase: RE409_15465, RE409_22945, RE409_25110.
- Selenohomocysteine => L-Selenomethionine. Selenohomocysteine + 5-Methyltetrahydropteroyltri-L-glutamate <=> L-Selenomethionine + Tetrahydropteroyltri-L-glutamate (R09365, EC 2.1.1.13, 2.1.1.14). Catalysed by 5-methyltetrahydrofolate--homocysteine methyltransferase: metH (RE409_16455); 5-methyltetrahydropteroyltriglutamate--homocysteine methyltransferase: metE (RE409_03645); methionine synthase / methylenetetrahydrofolate reductase (NADH): RE409_16460.
- L-Selenomethionine => Methaneselenol. L-Selenomethionine + H2O <=> Methaneselenol + Ammonia + 2-Oxobutanoate (R04770, EC 4.4.1.11). Catalysed by methionine-gamma-lyase: megL (RE409_02780).
- L-Selenomethionine => Selenomethionyl-tRNA(Met). ATP + L-Selenomethionine + tRNA(Met) <=> AMP + Diphosphate + Selenomethionyl-tRNA(Met) (R04773, EC 6.1.1.10). Catalysed by methionyl-tRNA synthetase: metG (RE409_00235).
- L-Selenocysteine => L-Selenocystathionine. O-Succinyl-L-homoserine + L-Selenocysteine <=> L-Selenocystathionine + Succinate (R04946, EC 2.5.1.48). Catalysed by cystathionine gamma-synthase: RE409_06110.
- Selenite => Hydrogen selenide. Hydrogen selenide + 3 NADP+ + 3 H2O <=> Selenite + 3 NADPH + 5 H+ (R03596, EC 1.8.1.9). Catalysed by thioredoxin reductase (NADPH): RE409_18190, trxB (RE409_25905).
- Methylselenic acid => Methaneselenol. 2 NADPH + 2 H+ + Methylselenic acid <=> 2 NADP+ + 2 H2O + Methaneselenol (R09372, EC 1.8.1.9). Catalysed by thioredoxin reductase (NADPH): RE409_18190, trxB.
